Organism: Citrus clementina
Source: MapMan bin assignment (PLAZA 5.0)

Genes assigned to this bin (1):
- LOC18054363 (uncharacterized LOC18054363)

MapMan bin: Cell cycle organisation > organellar DNA replication > genome stability maintenance > RecA-activity modulator (RecX)
Identifier: 13.5.8.3
Parent bin: Cell cycle organisation > organellar DNA replication > genome stability maintenance
